Tryptophan metabolism - Mannheimia bovis
KEGG pathway mbos00380
Organism: Mannheimia bovis (Prokaryotes > Bacteria > other Gammaproteobacteria > Mannheimia)
Genes are placed on KEGG's reference pathway by orthology. The organism may not use every step.
Class: Metabolism > Amino acid metabolism

[Reactions]
L-Tryptophan => Indole. L-Tryptophan + H2O <=> Indole + Pyruvate + Ammonia (R00673, EC 4.1.99.1). Catalysed by tryptophanase: tnaA (ICJ55_01930).
3-Hydroxyanthranilate => Cinnavalininate. 2 3-Hydroxyanthranilate + 4 Oxygen <=> Cinnavalininate + 2 Superoxide + 2 Hydrogen peroxide + 2 H+ (R02670, EC 1.11.1.21). Catalysed by catalase-peroxidase: katG (ICJ55_03795).
2-Oxoadipate => Glutaryl-CoA. 2-Oxoadipate + CoA + NAD+ <=> Glutaryl-CoA + CO2 + NADH + H+ (R01933, EC 1.2.1.-). Catalysed by dihydrolipoyl dehydrogenase: lpdA (ICJ55_06830); 2-oxoglutarate dehydrogenase E2 component (dihydrolipoamide succinyltransferase): odhB (ICJ55_08525).
